Terpenoid backbone biosynthesis - Burkholderia metallica
KEGG pathway bmec00900
Organism: Burkholderia metallica (Prokaryotes > Bacteria > Betaproteobacteria > Burkholderia)
The steps and any description are KEGG's general ones. This genome's genes are matched to them by orthology.
Class: Metabolism > Metabolism of terpenoids and polyketides

Terpenoids, also known as isoprenoids, are a large class of natural products consisting of isoprene (C5) units. There are two biosynthetic pathways, the mevalonate pathway and the non-mevalonate pathway or the MEP/DOXP pathway, for the terpenoid building blocks: isopentenyl diphosphate (IPP) and dimethylallyl diphosphate (DMAPP). The action of prenyltransferases then generates higher-order building blocks: geranyl diphosphate (GPP), farsenyl diphosphate (FPP), and geranylgeranyl diphosphate (GGPP), which are the precursors of monoterpenoids (C10), sesquiterpenoids (C15), and diterpenoids (C20), respectively. Condensation of these building blocks gives rise to the precursors of sterols (C30) and carotenoids (C40). The MEP/DOXP pathway is absent in higher animals and fungi, but in green plants the MEP/DOXP and mevalonate pathways co-exist in separate cellular compartments. The MEP/DOXP pathway, operating in the plastids, is responsible for the formation of essential oil monoterpenes and linalyl acetate, some sesquiterpenes, diterpenes, and carotenoids and phytol. The mevalonate pathway, operating in the cytosol, gives rise to triterpenes, sterols, and most sesquiterpenes.

C5 isoprenoid biosynthesis, non-mevalonate pathway (module M00096, partly present)
Step 1: D-Glyceraldehyde 3-phosphate + Pyruvate <=> 1-Deoxy-D-xylulose 5-phosphate. Pyruvate + D-Glyceraldehyde 3-phosphate <=> 1-Deoxy-D-xylulose 5-phosphate + CO2 (R05636, EC 2.2.1.7). Catalysed by 1-deoxy-D-xylulose-5-phosphate synthase: WJ16_23515.
Step 2: 1-Deoxy-D-xylulose 5-phosphate => 2-C-Methyl-D-erythritol 4-phosphate. 2-C-Methyl-D-erythritol 4-phosphate + NADP+ <=> 1-Deoxy-D-xylulose 5-phosphate + NADPH + H+ (R05688, EC 1.1.1.267). Catalysed by 1-deoxy-D-xylulose-5-phosphate reductoisomerase: WJ16_10335.
Step 3: 2-C-Methyl-D-erythritol 4-phosphate => 4-(Cytidine 5'-diphospho)-2-C-methyl-D-erythritol. 2-C-Methyl-D-erythritol 4-phosphate + CTP <=> 4-(Cytidine 5'-diphospho)-2-C-methyl-D-erythritol + Diphosphate (R05633, EC 2.7.7.60). Catalysed by 2-C-methyl-D-erythritol 4-phosphate cytidylyltransferase: WJ16_09960.
Step 4: 4-(Cytidine 5'-diphospho)-2-C-methyl-D-erythritol => 2-Phospho-4-(cytidine 5'-diphospho)-2-C-methyl-D-erythritol. 4-(Cytidine 5'-diphospho)-2-C-methyl-D-erythritol + ATP <=> 2-Phospho-4-(cytidine 5'-diphospho)-2-C-methyl-D-erythritol + ADP (R05634, EC 2.7.1.148). Catalysed by 4-diphosphocytidyl-2-C-methyl-D-erythritol kinase: ipk (WJ16_14270).
Step 5: 2-Phospho-4-(cytidine 5'-diphospho)-2-C-methyl-D-erythritol => 2-C-Methyl-D-erythritol 2,4-cyclodiphosphate. 2-Phospho-4-(cytidine 5'-diphospho)-2-C-methyl-D-erythritol <=> 2-C-Methyl-D-erythritol 2,4-cyclodiphosphate + CMP (R05637, EC 4.6.1.12). Catalysed by 2-C-methyl-D-erythritol 2,4-cyclodiphosphate synthase: WJ16_09955.
Step 6: 2-C-Methyl-D-erythritol 2,4-cyclodiphosphate => 1-Hydroxy-2-methyl-2-butenyl 4-diphosphate. 2-C-Methyl-D-erythritol 2,4-cyclodiphosphate + 2 Reduced ferredoxin <=> 1-Hydroxy-2-methyl-2-butenyl 4-diphosphate + H2O + 2 Oxidized ferredoxin (R08689, EC 1.17.7.1). Catalysed by (E)-4-hydroxy-3-methylbut-2-enyl-diphosphate synthase: ispG (WJ16_09290). Alternatively: 1-Hydroxy-2-methyl-2-butenyl 4-diphosphate + H2O + Oxidized flavodoxin <=> 2-C-Methyl-D-erythritol 2,4-cyclodiphosphate + Reduced flavodoxin (R10859, EC 1.17.7.3). Catalysed by (E)-4-hydroxy-3-methylbut-2-enyl-diphosphate synthase: ispG.
Step 7: 1-Hydroxy-2-methyl-2-butenyl 4-diphosphate => Isopentenyl diphosphate. 1-Hydroxy-2-methyl-2-butenyl 4-diphosphate + 2 Reduced ferredoxin + 2 H+ <=> Isopentenyl diphosphate + 2 Oxidized ferredoxin + H2O (R05884, EC 1.17.7.4). Catalysed by 4-hydroxy-3-methylbut-2-en-1-yl diphosphate reductase: ispH (WJ16_12845), WJ16_32045.
Step 8: Isopentenyl diphosphate <=> Dimethylallyl diphosphate. Reaction R01123. No gene is listed for this step.

C10-C20 isoprenoid biosynthesis, bacteria (module M00364, partly present)
Step 1: Dimethylallyl diphosphate + Isopentenyl diphosphate => Geranyl diphosphate. Dimethylallyl diphosphate + Isopentenyl diphosphate <=> Diphosphate + Geranyl diphosphate (R01658, EC 2.5.1.1). Catalysed by farnesyl diphosphate synthase: WJ16_23510.
Step 2: Geranyl diphosphate + Isopentenyl diphosphate => trans,trans-Farnesyl diphosphate. Geranyl diphosphate + Isopentenyl diphosphate <=> Diphosphate + trans,trans-Farnesyl diphosphate (R02003, EC 2.5.1.10). Catalysed by farnesyl diphosphate synthase: WJ16_23510.
Step 3: trans,trans-Farnesyl diphosphate + Isopentenyl diphosphate => Geranylgeranyl diphosphate. Reaction R02061. No gene is listed for this step.

Further reactions
  Acetyl-CoA <=> Acetoacetyl-CoA. 2 Acetyl-CoA <=> CoA + Acetoacetyl-CoA (R00238, EC 2.3.1.16, 2.3.1.9). Catalysed by acetyl-CoA C-acetyltransferase: WJ16_09175, WJ16_14120, WJ16_16600, WJ16_17320, WJ16_09750, WJ16_20025, WJ16_26840.
  trans-Anhydromevalonate 5-phosphate => Isopentenyl phosphate. trans-Anhydromevalonate 5-phosphate <=> Isopentenyl phosphate + CO2 (R12895, EC 4.1.1.126). Catalysed by flavin prenyltransferase: WJ16_02135, WJ16_29680.
  Geranyl diphosphate + Isopentenyl diphosphate => 2-cis,6-trans-Farnesyl diphosphate. Geranyl diphosphate + Isopentenyl diphosphate <=> 2-cis,6-trans-Farnesyl diphosphate + Diphosphate (R08528, EC 2.5.1.68). Catalysed by short-chain Z-isoprenyl diphosphate synthase: WJ16_28400, WJ16_28955.
  1-Hydroxy-2-methyl-2-butenyl 4-diphosphate => Dimethylallyl diphosphate. Dimethylallyl diphosphate + 2 Oxidized ferredoxin + H2O <=> 1-Hydroxy-2-methyl-2-butenyl 4-diphosphate + 2 Reduced ferredoxin + 2 H+ (R08210, EC 1.17.7.4). Catalysed by 4-hydroxy-3-methylbut-2-en-1-yl diphosphate reductase: ispH, WJ16_32045.
  trans,trans-Farnesyl diphosphate => di-trans,poly-cis-Undecaprenyl diphosphate. trans,trans-Farnesyl diphosphate + 8 Isopentenyl diphosphate <=> di-trans,poly-cis-Undecaprenyl diphosphate + 8 Diphosphate (R06447, EC 2.5.1.31). Catalysed by undecaprenyl diphosphate synthase: WJ16_10345.
  trans,trans-Farnesyl diphosphate => all-trans-Octaprenyl diphosphate. trans,trans-Farnesyl diphosphate + 5 Isopentenyl diphosphate <=> all-trans-Octaprenyl diphosphate + 5 Diphosphate (R09248, EC 2.5.1.90). Catalysed by octaprenyl-diphosphate synthase: WJ16_02525.
  S-Farnesyl protein => Protein C-terminal S-farnesyl-L-cysteine. S-Farnesyl protein + H2O <=> Protein C-terminal S-farnesyl-L-cysteine + Peptide (R09845, EC 3.4.24.84). Catalysed by STE24 endopeptidase: WJ16_05035.

Compounds on the reference map, across all species
Pyruvate; Acetyl-CoA; D-Glyceraldehyde 3-phosphate; Isopentenyl diphosphate; Dimethylallyl diphosphate; Acetoacetyl-CoA; Geranyl diphosphate; Geranylgeranyl diphosphate; (S)-3-Hydroxy-3-methylglutaryl-CoA; (R)-Mevalonate; trans,trans-Farnesyl diphosphate; (R)-5-Phosphomevalonate; (2E,6E)-Farnesol; (R)-5-Diphosphomevalonate; all-trans-Hexaprenyl diphosphate; cis-1,4-Polyisoprene; 2-trans,6-trans-Farnesal; all-trans-Nonaprenyl diphosphate; all-trans-Octaprenyl diphosphate; all-trans-Heptaprenyl diphosphate; Protein C-terminal S-farnesyl-L-cysteine; di-trans,poly-cis-Undecaprenyl diphosphate; Protein C-terminal S-farnesyl-L-cysteine methyl ester; Phytyl diphosphate; ditrans,polycis-Polyprenyl diphosphate; Polyprenol; 2-C-Methyl-D-erythritol 4-phosphate; 4-(Cytidine 5'-diphospho)-2-C-methyl-D-erythritol; 2-Phospho-4-(cytidine 5'-diphospho)-2-C-methyl-D-erythritol; 1-Deoxy-D-xylulose 5-phosphate; 2-C-Methyl-D-erythritol 2,4-cyclodiphosphate; 1-Hydroxy-2-methyl-2-butenyl 4-diphosphate; Isoprene; 2-cis,6-trans-Farnesyl diphosphate; all-trans-Decaprenyl diphosphate; trans,octacis-Decaprenyl diphosphate; Farnesylcysteine; 2-cis,6-cis-Farnesyl diphosphate; tritrans,heptacis-Undecaprenyl diphosphate; trans,polycis-Polyprenyl diphosphate; S-Farnesyl protein; trans,trans-Farnesyl phosphate; Isopentenyl phosphate; (R)-Mevalonate 3-phosphate; (R)-Mevalonate 3,5-bisphosphate; trans-Anhydromevalonate 5-phosphate

Related pathways
  Glycolysis / Gluconeogenesis; Steroid biosynthesis; Ubiquinone and other terpenoid-quinone biosynthesis; Cysteine and methionine metabolism; Carotenoid biosynthesis; Sesquiterpenoid and triterpenoid biosynthesis
